Clusters of the STRING functional association network
Organism: Trinickia caryophylli

Mixed, incl. Methylglyoxal catabolic process to lactate, and Glyoxalase-like domain: SME97224.1, SME98430.1, gloB, SMF39671.1, SMF52507.1, SMF65559.1, SMF81363.1
Mixed, incl. Sulphur transport, and Sulfur dioxygenase activity: SME94933.1, SME94939.1, SME94946.1, SME94970.1, SME94973.1, SME94982.1
Mixed, incl. Phosphoadenosine phosphosulphate reductase, and HIT-like superfamily: SMF04212.1, SMF04223.1, SMF72782.1, SMF72799.1, SMF72835.1, SMF72890.1
Mixed, incl. NAD binding, and Histone modification: SMF05862.1, SMF15359.1, SMF15366.1, SMF15372.1, SMF15382.1, SMF15419.1, SMF15435.1, SMF15439.1, SMF15452.1, SMF15459.1, SMF15473.1, SMF15523.1, SMF15530.1, SMF15538.1, SMF15544.1, SMF18238.1, SMF18915.1, serC, SMF22830.1, SMF32236.1, SMF40530.1, SMF40545.1, SMF40560.1, SMF40576.1, SMF40607.1, SMF40626.1, SMF40648.1, SMF40653.1, SMF36184.1, SMF48454.1, SMF53751.1, SMF59870.1, SMF59878.1, SMF59886.1, SMF63543.1, SMF68054.1, SMF71204.1, SMF71211.1, SMF71218.1, SMF71224.1, SMF73648.1
Mixed, incl. Protein deacylation, and D-isomer specific 2-hydroxyacid dehydrogenase, NAD-binding domain: SMF05862.1, SMF15382.1, SMF15419.1, SMF15435.1, SMF15439.1, SMF15452.1, SMF15459.1, SMF15473.1, SMF15523.1, SMF15530.1, SMF15538.1, SMF15544.1, serC, SMF22830.1, SMF32236.1, SMF36184.1, SMF48454.1, SMF63543.1, SMF68054.1, SMF71204.1, SMF71211.1, SMF71218.1, SMF71224.1, SMF73648.1
Mixed, incl. Protein deacylation, and D-isomer specific 2-hydroxyacid dehydrogenase, NAD-binding domain: SMF05862.1, SMF15382.1, SMF15435.1, SMF15523.1, SMF15530.1, SMF15538.1, SMF15544.1, serC, SMF22830.1, SMF32236.1, SMF36184.1, SMF48454.1, SMF63543.1, SMF68054.1, SMF71204.1, SMF71211.1, SMF71218.1, SMF71224.1, SMF73648.1
Mixed, incl. Protein deacylation, and Glyoxylate reductase activity: SMF05862.1, SMF15382.1, SMF15435.1, serC, SMF22830.1, SMF32236.1, SMF36184.1, SMF48454.1, SMF63543.1, SMF68054.1, SMF73648.1
Protein deacylation, and Histone methylation: SMF05862.1, SMF22830.1, SMF63543.1, SMF68054.1, SMF73648.1
Mixed, incl. Iron-containing redox enzyme, and DNA damage-inducible protein DinB: SMF15419.1, SMF15439.1, SMF15452.1, SMF15459.1, SMF15473.1
Mixed, incl. 3-hydroxyisobutyrate dehydrogenase-like, NAD-binding domain, and Hydroxypyruvate isomerase-like: SMF15359.1, SMF15366.1, SMF15372.1, SMF18238.1, SMF18915.1, SMF40530.1, SMF40545.1, SMF40560.1, SMF40576.1, SMF40607.1, SMF40626.1, SMF40648.1, SMF40653.1, SMF53751.1, SMF59870.1, SMF59878.1, SMF59886.1
3-hydroxyisobutyrate dehydrogenase-like, NAD-binding domain, and Hydroxypyruvate isomerase-like: SMF18238.1, SMF18915.1, SMF53751.1, SMF59870.1, SMF59878.1, SMF59886.1
Mixed, incl. Hydroxypyruvate isomerase-like, and Four-carbon acid sugar kinase, N-terminal domain: SMF40530.1, SMF40545.1, SMF40560.1, SMF40576.1, SMF40607.1
Mixed, incl. O-Antigen nucleotide sugar biosynthesis, and Glycosyl transferases group 1: SME95699.1, SME95708.1, SME95723.1, SME95740.1, gmd, fcl, SME95770.1, SME95784.1, SME95927.1, SME95953.1, SME96048.1, SME96057.1, SME96082.1, SME96101.1, SME96108.1, SME96853.1, SME96861.1, SME96870.1, SME96881.1, SME96892.1, SME96900.1, SME96913.1, SME96926.1, SME96937.1, SME96971.1, SME96992.1, SME97006.1, SME99912.1, SMF00265.1, SMF10290.1, SMF10303.1, SMF10313.1, SMF10325.1, SMF10338.1, SMF04658.1, SMF14556.1, SMF14564.1, SMF22770.1, SMF23216.1, SMF31017.1, SMF44672.1, SMF55925.1, SMF55933.1, SMF55939.1, SMF55946.1, SMF55872.1, SMF55878.1, SMF55901.1, SMF55908.1, SMF55915.1, SMF58504.1, SMF60137.1, SMF62832.1, SMF62862.1, SMF62871.1, SMF62883.1, gmd-2, SMF62914.1, SMF74481.1, SMF74490.1
Mixed, incl. O-Antigen nucleotide sugar biosynthesis, and Glycosyl transferases group 1: SME95699.1, SME95708.1, SME95723.1, SME95740.1, gmd, fcl, SME95770.1, SME95784.1, SME95927.1, SME95953.1, SME96048.1, SME96057.1, SME96082.1, SME96101.1, SME96108.1, SME96853.1, SME96861.1, SME96870.1, SME96881.1, SME96892.1, SME96900.1, SME96913.1, SME96926.1, SME96937.1, SME96971.1, SME96992.1, SME97006.1, SME99912.1, SMF00265.1, SMF04658.1, SMF14556.1, SMF14564.1, SMF22770.1, SMF23216.1, SMF31017.1, SMF44672.1, SMF55925.1, SMF55933.1, SMF55939.1, SMF55946.1, SMF55872.1, SMF55878.1, SMF55901.1, SMF55908.1, SMF55915.1, SMF60137.1, SMF62862.1, SMF62871.1, SMF62883.1, gmd-2, SMF62914.1, SMF74481.1, SMF74490.1
O-Antigen nucleotide sugar biosynthesis, and Glycosyl transferases group 1: SME95699.1, SME95708.1, SME95723.1, SME95740.1, gmd, fcl, SME95770.1, SME95784.1, SME95927.1, SME95953.1, SME96853.1, SME96861.1, SME96870.1, SME96881.1, SME96892.1, SME96900.1, SME96913.1, SME96926.1, SME96937.1, SME96971.1, SME96992.1, SME97006.1, SME99912.1, SMF00265.1, SMF04658.1, SMF14556.1, SMF14564.1, SMF22770.1, SMF31017.1, SMF44672.1, SMF55925.1, SMF55933.1, SMF55939.1, SMF55946.1, SMF55872.1, SMF55878.1, SMF55901.1, SMF55908.1, SMF55915.1, SMF60137.1, SMF62862.1, SMF62871.1, SMF62883.1, gmd-2, SMF62914.1
O-Antigen nucleotide sugar biosynthesis, and Polysaccharide biosynthetic process: SME95699.1, SME95708.1, SME95723.1, SME95740.1, gmd, fcl, SME95770.1, SME95784.1, SME95927.1, SME95953.1, SME96853.1, SME96861.1, SME96870.1, SME96881.1, SME96892.1, SME96900.1, SME96913.1, SME96926.1, SME96937.1, SME96971.1, SME96992.1, SME97006.1, SME99912.1, SMF00265.1, SMF04658.1, SMF14556.1, SMF14564.1, SMF22770.1, SMF31017.1, SMF44672.1, SMF55872.1, SMF55878.1, SMF55901.1, SMF55908.1, SMF55915.1, SMF60137.1, gmd-2, SMF62914.1
O-Antigen nucleotide sugar biosynthesis, and Bacterial sugar transferase: SME95699.1, SME95708.1, SME95723.1, SME95740.1, gmd, fcl, SME95770.1, SME95784.1, SME95927.1, SME95953.1, SME96853.1, SME96861.1, SME96870.1, SME96881.1, SME96926.1, SME96937.1, SME99912.1, SMF00265.1, SMF04658.1, SMF14556.1, SMF14564.1, SMF22770.1, SMF31017.1, SMF44672.1, SMF55872.1, SMF55878.1, SMF55901.1, SMF55908.1, SMF55915.1, SMF60137.1, gmd-2, SMF62914.1
O-Antigen nucleotide sugar biosynthesis, and DegT/DnrJ/EryC1/StrS aminotransferase: SME95927.1, SME96853.1, SME96861.1, SME96870.1, SME96881.1, SME96926.1, SME96937.1, SME99912.1, SMF00265.1, SMF04658.1, SMF14556.1, SMF14564.1, SMF22770.1, SMF31017.1, SMF44672.1, SMF55901.1, SMF60137.1
Polyketide sugar unit biosynthesis, and UDP binding domain: SME96853.1, SME96861.1, SME96870.1, SME96881.1, SMF00265.1, SMF14556.1, SMF14564.1, SMF22770.1, SMF31017.1, SMF55901.1
Polyketide sugar unit biosynthesis: SME96853.1, SME96861.1, SME96870.1, SME96881.1, SMF00265.1
DegT/DnrJ/EryC1/StrS aminotransferase, and UDP-N-acetylglucosamine 2-epimerase: SME95927.1, SME96926.1, SME99912.1, SMF44672.1, SMF60137.1
Mixed, incl. NADP+ binding, and Bacterial sugar transferase: SME95699.1, SME95708.1, SME95723.1, SME95740.1, gmd, fcl, SME95770.1, SMF55872.1, SMF55878.1, SMF55908.1, SMF55915.1, gmd-2, SMF62914.1
Mixed, incl. Bacterial sugar transferase, and Polysaccharide export protein: SME95699.1, SME95708.1, SME95723.1, SME95740.1, SMF55872.1, SMF55878.1, SMF55908.1, SMF55915.1
Mixed, incl. Glycosyltransferase Family 4, and Polysaccharide biosynthesis protein: SMF55925.1, SMF55933.1, SMF55939.1, SMF55946.1, SMF62862.1, SMF62871.1, SMF62883.1
Mixed, incl. Glycoside metabolic process, and Glycosyl transferase 4-like: SME96048.1, SME96057.1, SME96082.1, SME96108.1, SMF23216.1
Mixed, incl. GtrA-like protein, and GDP-mannose 4,6 dehydratase: SMF10290.1, SMF10303.1, SMF10313.1, SMF10325.1, SMF10338.1
Mostly uncharacterized, incl. NmrA-like family, and ABC transporter, teichoic acids export TagH-like: SME93940.1, SME93957.1, SME93974.1, SME93981.1, SME93993.1, SME94000.1, SME94016.1, SME94041.1, SME94060.1, SME94094.1, SME94105.1, SME94110.1
Mixed, incl. ABC transporter, teichoic acids export TagH-like, and Beta-eliminating lyase: SME94000.1, SME94016.1, SME94041.1, SME94060.1, SME94094.1, SME94105.1, SME94110.1
Mixed, incl. NmrA-like family, and HpcH/HpaI aldolase/citrate lyase family: SME93940.1, SME93957.1, SME93974.1, SME93981.1, SME93993.1
Lipid A biosynthetic process, and Formyl transferase, C-terminal: SMF60109.1, SMF60117.1, SMF60125.1, SMF60131.1, SMF60145.1, SMF60159.1
Mostly uncharacterized, incl. Capsule organization, and Methyltransferase, class B: SME99869.1, SME99879.1, fcl-2, SME99923.1, SME99944.1, SME99955.1, SME99967.1, SME99972.1, SME99982.1, SMF00006.1, SMF00015.1, SMF00022.1
Mixed, incl. ABC transporter, teichoic acids export TagH-like, and ABC-2 type transporter: SME99955.1, SME99967.1, SME99972.1, SME99982.1, SMF00006.1, SMF00015.1, SMF00022.1
Mixed, incl. Electron transfer flavoprotein domain, and Organelle inner membrane: SME99742.1, SMF22894.1, SMF22905.1, SMF22918.1, SMF31589.1, SMF29171.1
Mixed, incl. Capsule organization, and Methyltransferase, class B: SME99869.1, SME99879.1, fcl-2, SME99923.1, SME99944.1
Lipopolysaccharide biosynthesis: lpxC, SME97028.1, SME97059.1, SMF00070.1, kdsA, lpxD, fabZ, lpxA, lpxB, rnhB, SMF22776.1, hldD, SMF30865.1, SMF30873.1, SMF30883.1, SMF30914.1, SMF30959.1, SMF30980.1, SMF30992.1, SMF31003.1, SMF31142.1, SMF38540.1, SMF38548.1, SMF39706.1, SMF41165.1, SMF36985.1, SMF49019.1, SMF52542.1, SMF74457.1, SMF74465.1, SMF74474.1, SMF74500.1, SMF74515.1, lpxK, kdsB
Mixed, incl. Glycosyl transferase, family 9, and Histidinol-phosphate phosphatase: SME97028.1, SMF00070.1, SMF22776.1, hldD, SMF30865.1, SMF30873.1, SMF30883.1, SMF30914.1, SMF30959.1, SMF30980.1, SMF30992.1, SMF31003.1, SMF31142.1, SMF39706.1, SMF41165.1, SMF36985.1, SMF52542.1, SMF74465.1, SMF74474.1, SMF74500.1
Glycosyl transferase, family 9, and Histidinol-phosphate phosphatase: SME97028.1, SMF00070.1, SMF22776.1, hldD, SMF39706.1, SMF41165.1, SMF36985.1, SMF52542.1, SMF74465.1, SMF74474.1, SMF74500.1
Mixed, incl. Glycosyl transferase, family 9, and Histidinol-phosphate phosphatase: SME97028.1, SMF22776.1, hldD, SMF39706.1, SMF41165.1, SMF36985.1
Glycosyl transferase, family 9, and Glycosyl transferases group 1: SMF30873.1, SMF30883.1, SMF30914.1, SMF30992.1, SMF31003.1
Lipid A biosynthesis, and Lipopolysaccharide biosynthesis: lpxC, SME97059.1, kdsA, lpxD, fabZ, lpxA, lpxB, rnhB, SMF38540.1, SMF38548.1, SMF49019.1, lpxK, kdsB
